# Wnt signaling pathway - Lytechinus variegatus (green sea urchin)
KEGG pathway lvg04310
Organism: Lytechinus variegatus (green sea urchin) (Eukaryotes > Animals > other Deuterostomes > Echinoderms)
Derived from the reference map by orthology, which does not show that the pathway is active here.
Class: Environmental Information Processing > Signal transduction

[Interactions and regulation (reference wiring, genes placed by orthology)]
* 121431080 [RSPO3] is linked to 121421897 [LGR6] (relation type not given).
* 121431080 [RSPO3] inhibits 121408788 [ZNRF3].
* 121408788 [ZNRF3] inhibits 121413903 [FZD4] group (121413903 [FZD4], 121413964 [FZD4], 121422534 [FZD5_8], 121423324 [FZD1_7], 121413515 [FZD9_10], 121413577 [FZD9_10]).
* 121413903 [FZD4] group acts indirectly on 446199 [DVL].
* 446199 [DVL] inhibits 446187 [GSK3B].
* 446199 [DVL] binds 121407264 [CSNK2A]/121407326 [CSNK2A]/121428621 [CSNK2B].
* 446187 [GSK3B] inhibits ctnnb1 by phosphorylation.
* ctnnb1 activates 121432141 [TCF7L2].
* 121432141 [TCF7L2] induces expression of 121423647 [JUN] and 121405827 [CCND2].
* porcn activates wnt4 group (wnt4, wnt6, wnt16, wnt1, 121426221 [WNT3], 121411849 [WNT5], 121410985 [WNT7], 121415575 [WNT7], 446160 [WNT8], 121424104 [WNT9], 121425122 [WNT10]).
* wnt4 group activates 121413903 [FZD4] group and 121421396 [LRP5_6]/121431447 [LRP5_6].
* 121421396 [LRP5_6]/121431447 [LRP5_6] binds 121413903 [FZD4] group.
* notum/121407056 [NOTUM] inhibits wnt4 group.
* 121417503 [FRZB]/121417513 [FRZB]/121416549 [SFRP5] inhibits wnt4 group and 121413903 [FZD4] group.
* 121423713 [PKA] inhibits 446187 [GSK3B].
* 121423713 [PKA] phosphorylates ctnnb1.
* 121424749 [CSNK1A]/121425419 [CSNK1A] binds 446201 [AXIN1] and ctnnb1.
* 446201 [AXIN1] binds 446199 [DVL], 446187 [GSK3B], apc and ctnnb1.
* apc binds ctnnb1 and 446199 [DVL].
* 121414397 [MAP3K7]/121414477 [MAP3K7] phosphorylates nlk.
* nlk inhibits 121432141 [TCF7L2] by phosphorylation.
* 121431814 [SIRT1] inhibits ctnnb1.
* ruvbl1 binds 121432141 [TCF7L2] and ctnnb1.
* 121411373 [SMAD4] activates 121432141 [TCF7L2].
* 121410967 [EP300]/121411250 [EP300] binds 121432141 [TCF7L2].
* 121410621 [WIF1]/121411384 [WIF1] inhibits wnt4 group.
* 121432167 [DKK1_2_4] inhibits 121421396 [LRP5_6]/121431447 [LRP5_6].
* 121406853 [APCDD1] inhibits wnt4 group and 121421396 [LRP5_6]/121431447 [LRP5_6].
* 121407977 [NKD] activates 446199 [DVL].
* 121407977 [NKD] inhibits 446199 [DVL].
* 446199 [DVL] acts indirectly on 121422598 [RAC1] group (121422598 [RAC1], 121422820 [RAC1], 121422837 [RAC1], 121429816 [RAC1]).
* 446199 [DVL] binds 121420249 [VANGL] and 121411445 [PRICKLE].
* 121411445 [PRICKLE] binds 121420249 [VANGL].
* 121422598 [RAC1] group activates 121431807 [JNK].
* apc binds skp1.
* skp1 binds 121430072 [TBL1].
* 121430072 [TBL1] binds apc.
* 121430072 [TBL1] ubiquitinates ctnnb1.
* 121416856 [SIAH1]/121416974 [SIAH1] binds 121419804 [CACYBP]/121419867 [CACYBP] and ctnnb1.
* 121419804 [CACYBP]/121419867 [CACYBP] binds skp1.
* 121425389 [FBXW1_11]/121425469 [FBXW1_11] ubiquitinates ctnnb1.
* 121425389 [FBXW1_11]/121425469 [FBXW1_11] binds skp1.
* skp1 binds cul1.
* cul1 binds 121413120 [RBX1].
* 121430528 [SOX17] inhibits 121432141 [TCF7L2].
* 121424788 [CTBP] inhibits 121432141 [TCF7L2].
* 492316 [GRO] inhibits 121432141 [TCF7L2].
* 121417423 [CTNND2]/121417465 [CTNND2] inhibits 121432141 [TCF7L2].
* 121411149 [RHOA] group (121411149 [RHOA], 121411150 [RHOA], 121411200 [RHOA], 121411201 [RHOA]) acts indirectly on 121431807 [JNK].
* 121411149 [RHOA] group dissociates from 121419077 [DAAM].
* 121411149 [RHOA] group activates 121431036 [ROCK2]/121431378 [ROCK2].
* 121419077 [DAAM] binds 446199 [DVL].
* 121413903 [FZD4] group binds 121424302 [ROR1] and ryk.
* 121409279 [INVS] binds 446199 [DVL].
* 121411849 [WNT5] activates 121413903 [FZD4] group.
* 121413903 [FZD4] group acts indirectly on plcb4/121419419 [PLCB].
* plcb4/121419419 [PLCB] is linked to 121432238 [CAMK2], ppp3r1 group (ppp3r1, 121431943 [PPP3C], 121412547 [PPP3R], 121413354 [PPP3R]) and 121422436 [PRKCB] via Calcium cation.

[Genes]
* porcn (121410281): protein-serine O-palmitoleoyltransferase porcupine-like [K00181; EC 2.3.1.250]
* wnt1 (121424114): protein Wnt-1 [K03209]
* 121426221: proto-oncogene Wnt-3-like [K00312]
* wnt4 (121427358): protein Wnt-4-like isoform X1 [K00408]
* 121411849: protein Wnt-5b-like [K00444]
* wnt6 (121424125): protein Wnt-6-like [K00445]
* 121410985: protein Wnt-7b-like isoform X1 [K00572]
* 121415575: protein Wnt-1-like [K00572]
* 446160: protein Wnt-8a [K00714]
* 121424104: protein Wnt-9a-like [K01064]
* 121425122: protein Wnt-10b-like isoform X1 [K01357]
* wnt16 (121410054): protein Wnt-16-like [K01558]
* 121407056: pectin acetylesterase 8-like [K19882; EC 3.1.1.98]
* notum (121414226): palmitoleoyl-protein carboxylesterase NOTUM-like isoform X1 [K19882; EC 3.1.1.98]
* 121410621: wnt inhibitory factor 1-like [K01691]
* 121411384: wnt inhibitory factor 1-like [K01691]
* 121432167: dickkopf-related protein 2-like [K02165]
* 121417503: secreted frizzled-related protein 3-like [K25481]
* 121417513: secreted frizzled-related protein 3-like [K25481]
* 121416549: secreted frizzled-related protein 5-like [K02222]
* 121431080: R-spondin-2-like [K23098]
* 121421897: leucine-rich repeat-containing G-protein coupled receptor 5-like [K08399]
* 121408788: E3 ubiquitin-protein ligase ZNRF3-like isoform X1 [K16273; EC 2.3.2.27]
* 121423324: frizzled-2-like [K02432]
* 121413903: frizzled-4-like [K02354]
* 121413964: frizzled-4-like [K02354]
* 121422534: frizzled-5-like [K02375]
* 121413515: frizzled-9-like [K02842]
* 121413577: frizzled-9-like [K02842]
* 121421396: low-density lipoprotein receptor-related protein 6-like [K03068]
* 121431447: low-density lipoprotein receptor-related protein 4-like isoform X1 [K03068]
* 121406853: protein APCDD1-like [K25812]
* 446199: segment polarity protein dishevelled homolog DVL-3 isoform X1 [K02353]
* 121407264: casein kinase II subunit alpha-like isoform X1 [K03097; EC 2.7.11.1]
* 121407326: casein kinase II subunit alpha-like [K03097; EC 2.7.11.1]
* 121428621: casein kinase II subunit beta [K03115]
* 121407977: protein naked cuticle homolog 2-like [K03213]
* 446187: glycogen synthase kinase-3 beta isoform X1 [K03083; EC 2.7.11.26]
* ctnnb1 (446202): catenin beta [K02105]
* 446201: axin-1 [K02157]
* apc (121411279): adenomatous polyposis coli protein-like [K02085]
* 121424749: casein kinase I-like [K08957; EC 2.7.11.1]
* 121425419: casein kinase I-like [K08957; EC 2.7.11.1]
* 121432141: transcription factor 7-like 2 [K04491]
* 121422809: protein chibby homolog 1-like [K23402]
* mcc (121411351): colorectal mutant cancer protein-like [K26734]
* 121431814: NAD-dependent protein deacetylase sirtuin-1-like isoform X1 [K11411; EC 2.3.1.286]
* 121430528: transcription factor Sox-17-alpha-A-like [K04495]
* 121424788: C-terminal-binding protein 1-like [K04496; EC 1.1.1.428]
* 492316: transducin-like enhancer protein 4 [K04497]
* 121417423: catenin delta-2-like isoform X1 [K23491]
* 121417465: catenin delta-2-like isoform X1 [K23491]
* 121410967: histone lysine acetyltransferase CREBBP-like isoform X1 [K04498; EC 2.3.1.48]
* 121411250: histone lysine acetyltransferase CREBBP-like isoform X1 [K04498; EC 2.3.1.48]
* ruvbl1 (121411734): ruvB-like 1 [K04499; EC 5.6.2.4]
* 121411373: mothers against decapentaplegic homolog 4-like isoform X1 [K04501]
* 121411930: mothers against decapentaplegic homolog 3-like [K23605]
* 121414397: mitogen-activated protein kinase kinase kinase 7-like isoform X1 [K04427; EC 2.7.11.25]
* 121414477: LOW QUALITY PROTEIN: mitogen-activated protein kinase kinase kinase 7-like [K04427; EC 2.7.11.25]
* nlk (121409124): serine/threonine-protein kinase NLK2-like isoform X1 [K04468; EC 2.7.11.24]
* 121423647: transcription factor AP-1-like [K04448]
* 121405827: G1/S-specific cyclin-D1-like [K10151]
* 121423713: cAMP-dependent protein kinase catalytic subunit alpha-like [K04345; EC 2.7.11.11]
* 121416856: E3 ubiquitin-protein ligase SIAH1 isoform X1 [K04506; EC 2.3.2.27]
* 121416974: E3 ubiquitin-protein ligase SIAH1 isoform X1 [K04506; EC 2.3.2.27]
* 121419804: LOW QUALITY PROTEIN: calcyclin-binding protein-like [K04507]
* 121419867: calcyclin-binding protein-like [K04507]
* skp1 (121431575): S-phase kinase-associated protein 1-like [K03094]
* 121430072: F-box-like/WD repeat-containing protein TBL1XR1 [K04508]
* 121425389: F-box/WD repeat-containing protein 11-like [K03362]
* 121425469: F-box/WD repeat-containing protein 11-like [K03362]
* cul1 (121410371): cullin-1-like [K03347]
* 121413120: RING-box protein 1 [K03868; EC 2.3.2.32]
* 121410424: cadherin EGF LAG seven-pass G-type receptor 2-like isoform X1 [K04600]
* 121420249: vang-like protein 2-B [K04510]
* 121411445: prickle planar cell polarity protein 3-like [K04511]
* 121409279: inversin-like [K19626]
* 121419077: disheveled-associated activator of morphogenesis 1-A-like isoform X1 [K04512]
* 121411149: ras-like GTP-binding protein RHO [K04513]
* 121411150: rho-related GTP-binding protein RhoA-B-like isoform X1 [K04513]
* 121411200: ras-like GTP-binding protein RHO [K04513]
* 121411201: rho-related GTP-binding protein RhoA-B-like [K04513]
* 121431036: rho-associated protein kinase 2-like isoform X1 [K17388; EC 2.7.11.39]
* 121431378: rho-associated protein kinase 2-like isoform X1 [K17388; EC 2.7.11.39]
* 121422598: ras-related protein Rac1 [K04392]
* 121422820: ras-related C3 botulinum toxin substrate 1-like [K04392]
* 121422837: ras-related C3 botulinum toxin substrate 1-like [K04392]
* 121429816: ras-related protein Rac1-like [K04392]
* 121431807: stress-activated protein kinase JNK-like isoform X1 [K04440; EC 2.7.11.24]
* 121424302: inactive tyrosine-protein kinase transmembrane receptor ROR1-like isoform X1 [K05122; EC 2.7.10.1]
* ryk (121429981): tyrosine-protein kinase RYK-like isoform X1 [K05128; EC 2.7.10.1]
* plcb4 (121418309): 1-phosphatidylinositol 4,5-bisphosphate phosphodiesterase beta-4-like isoform X1 [K05858; EC 3.1.4.11]
* 121419419: 1-phosphatidylinositol 4,5-bisphosphate phosphodiesterase beta-1-like [K05858; EC 3.1.4.11]
* 121432238: calcium/calmodulin-dependent protein kinase type II subunit alpha-like [K04515; EC 2.7.11.17]
* 121431943: serine/threonine-protein phosphatase 2B catalytic subunit alpha isoform-like isoform X1 [K04348; EC 3.1.3.16]
* 121412547: calcineurin subunit B type 1-like [K06268]
* 121413354: calcineurin subunit B type 1-like [K06268]
* ppp3r1 (121418709): calcineurin subunit B type 2 [K06268]
* 121422436: protein kinase C [K19662; EC 2.7.11.13]
